Guanine degradation in Sapayoa aenigma

Class: Purine metabolism. Proteins placed by automatic annotation (unreviewed entries).

Sub-pathway: xanthine from guanine
Step 1 of 1: guanine deaminase (EC 3.5.4.3). Genes: Gda (SAPAEN_R14296, A0A7K7TE41)
  guanine + H2O + H(+) = xanthine + NH4(+) [RHEA:14665]
